Biotin metabolism in Drosophila persimilis
Subsystem of Path2Models BMID000000141359, a genome-scale metabolic model of Drosophila persimilis. It holds 5 reactions and 3 genes.
The model assigns no subsystems; reactions are grouped by the KEGG pathway of their KEGG reaction, so a group may be only a fragment of its pathway. Arrows are two-way because the pipeline did not curate directions.

1. Biotinyl-5'-AMP:apo-[carboxylase] ligase (AMP-forming) (MNXR48741_i), EC 6.3.4.10, 6.3.4.11, 6.3.4.15, 6.3.4.9
   H(+) + AMP + Holo-[carboxylase] <=> biotinyl-5'-AMP + Apo-[carboxylase]  (intracellular)
   Genes: Hcs
   KEGG R05145

2. biotin:CoA ligase (AMP-forming) (MNXR934_i), EC 6.2.1.11, 6.3.4.10, 6.3.4.11, 6.3.4.15, 6.3.4.9
   H(+) + ATP + biotin <=> diphosphate(3-) + biotinyl-5'-AMP  (intracellular)
   Genes: Hcs
   KEGG R01074

3. glutaryl-[acp]-methyl-ester:malonyl-[acyl-carrier protein] C-acyltransferase (decarboxylating) (MNXR61371_i), EC 2.3.1.179, 2.3.1.41
   CO(2) + holo-[acyl-carrier protein] + 3-Ketopimeloyl-[acp] methyl ester <=> carboxyacetyl-[acyl-carrier protein] + Glutaryl-[acp] methyl ester  (intracellular)
   Genes: LOC6587533
   KEGG R10119

4. malonyl-[acyl-carrier protein]-methyl-ester:malonyl-[acyl-carrier protein] C-acyltransferase (MNXR61367_i), EC 2.3.1.179, 2.3.1.41
   CO(2) + holo-[acyl-carrier protein] + 3-Ketoglutaryl-[acp] methyl ester <=> carboxyacetyl-[acyl-carrier protein] + Malonyl-[acp] methyl ester  (intracellular)
   Genes: LOC6587533
   KEGG R10115

5. N6-D-Biotinyl-L-lysine amidohydrolase (MNXR970_i), EC 3.5.1.12
   H2O + Biocytin <=> biotin + L-lysinium(1+)  (intracellular)
   Genes: LOC6603113
   KEGG R01077